Protein modification > cysteine disulfide formation > endoplasmic reticulum > thiol-disulfide oxidoreductase (ERO)
Marchantia polymorpha, MapMan bin assignment (PLAZA 5.0)

Identifier: 18.12.1.1
Parent bin: Protein modification > cysteine disulfide formation > endoplasmic reticulum

Genes assigned to this bin (1):
- Mapoly0142s0031
